L-proline degradation into L-glutamate in Yoonia maricola

Class: Amino-acid degradation. Proteins placed by automatic annotation (unreviewed entries).

Sub-pathway: L-glutamate from L-proline
Step 2 of 2: L-glutamate gamma-semialdehyde dehydrogenase (EC 1.2.1.88); proline dehydrogenase (EC 1.5.5.2). Genes: BC777_1552 (A0A2M8WP29)
  L-glutamate 5-semialdehyde + NAD(+) + H2O = L-glutamate + NADH + 2 H(+) [RHEA:30235]
  L-proline + a quinone = (S)-1-pyrroline-5-carboxylate + a quinol + H(+) [RHEA:23784]
